Clusters of the STRING functional association network
Organism: Staphylococcus lugdunensis

Mixed, incl. LysR, substrate-binding, and Cytolysis: ARJ28492.1, ARJ28508.1, ARJ28748.1, B6N84_01760, ARJ28782.1, ARJ28783.1, ARJ28812.1, ARJ28813.1, ARJ28814.1, ARJ28815.1, lrgB, ARJ28914.1, ARJ28915.1, ARJ28916.1, ARJ28917.1, ARJ28919.1, ARJ29003.1, ARJ29411.1, crcB, crcB-2, ARJ29453.1, ARJ29455.1, ARJ30693.1, ARJ30694.1, ARJ30695.1, ARJ30726.1, ARJ30727.1, ARJ30822.1, ARJ30823.1, ARJ30824.1
Mixed, incl. LysR, substrate-binding, and Cytolysis: ARJ28492.1, ARJ28508.1, ARJ28748.1, B6N84_01760, ARJ28783.1, ARJ28812.1, ARJ28813.1, ARJ28814.1, ARJ28815.1, lrgB, ARJ28914.1, ARJ28915.1, ARJ28916.1, ARJ28917.1, ARJ28919.1, ARJ29003.1, ARJ29411.1, ARJ30693.1, ARJ30694.1, ARJ30695.1, ARJ30726.1, ARJ30727.1, ARJ30822.1, ARJ30823.1, ARJ30824.1
Mixed, incl. Cytolysis, and Pantothenate biosynthesis: ARJ28492.1, ARJ28783.1, ARJ28812.1, ARJ28813.1, ARJ28814.1, ARJ28815.1, lrgB, ARJ28914.1, ARJ28915.1, ARJ28916.1, ARJ28917.1, ARJ28919.1, ARJ29411.1, ARJ30726.1, ARJ30727.1
Cytolysis, and Signal transduction histidine kinase, 5TM receptor LytS, transmembrane region: lrgB, ARJ28914.1, ARJ28915.1, ARJ28916.1, ARJ28917.1
Pantothenate biosynthesis, and Phosphotransferase system, EIIC: ARJ28492.1, ARJ28783.1, ARJ28919.1, ARJ29411.1, ARJ30726.1, ARJ30727.1
LysR, substrate-binding, and YibE/F-like: ARJ28508.1, ARJ28748.1, B6N84_01760, ARJ29003.1, ARJ30693.1, ARJ30694.1, ARJ30695.1
Mostly uncharacterized, incl. Peptidase complex, and Peptidase M50: ARJ29914.1, ARJ29916.1, ARJ29917.1, frr, pyrH, codY, hslU, hslV, xerC, trmFO, ARJ29928.1, ARJ29929.1, ARJ29930.1, ARJ29931.1, rnhB, ARJ29935.1
Mixed, incl. Peptidase complex, and Peptidase M50: ARJ29914.1, ARJ29916.1, ARJ29917.1, frr, pyrH, codY, hslU, hslV, xerC, trmFO
Mixed, incl. DNA restriction-modification system, and Alpha/beta knot methyltransferases: B6N84_03030, ARJ29007.1, ARJ30860.1, ARJ29008.1, ARJ29009.1, ARJ29010.1, ARJ29011.1, queG, trmL, ARJ29416.1, ARJ29417.1, rlmH, ARJ30818.1
DNA restriction-modification system: ARJ30860.1, ARJ29008.1, ARJ29009.1, ARJ29010.1, ARJ29011.1
Mixed, incl. Peptidase M50, and Cytidylyltransferase activity: ARJ29914.1, ARJ29916.1, ARJ29917.1, frr, pyrH
Mixed, incl. Alpha/beta knot methyltransferases, and Epoxyqueuosine reductase activity: queG, trmL, ARJ29416.1, ARJ29417.1, rlmH, ARJ30818.1
Mostly uncharacterized, incl. Peptidoglycan muralytic activity, and Transposase activity: ARJ28718.1, ARJ28719.1, ARJ30857.1, ARJ29316.1, ARJ29335.1, ARJ30870.1, ARJ30110.1, ARJ30111.1, ARJ30112.1, ARJ30113.1, ARJ30114.1, ARJ30115.1, ARJ30116.1, ARJ30117.1, ARJ30118.1, ARJ30119.1, ARJ30120.1, ARJ30121.1, ARJ30122.1, ARJ30876.1, ARJ30123.1, ARJ30124.1, ARJ30125.1, ARJ30126.1, ARJ30127.1, ARJ30128.1, ARJ30129.1, ARJ30130.1, ARJ30131.1, ARJ30132.1, ARJ30133.1, ARJ30134.1, ARJ30520.1, ARJ30521.1, ARJ30522.1, ARJ30523.1, ARJ30524.1, ARJ30525.1, ARJ30526.1, ARJ30529.1, B6N84_11125, ARJ30531.1, ARJ30532.1, ARJ30533.1, ARJ30534.1, ARJ30535.1, ARJ30536.1, ARJ30537.1, ARJ30538.1, ARJ30558.1, ARJ30559.1, ARJ30560.1, ARJ30597.1
Mostly uncharacterized, incl. Transposase activity, and YSIRK type signal peptide: ARJ28718.1, ARJ28719.1, ARJ30857.1, ARJ29335.1, ARJ30110.1, ARJ30111.1, ARJ30112.1, ARJ30113.1, ARJ30114.1, ARJ30115.1, ARJ30116.1, ARJ30117.1, ARJ30118.1, ARJ30119.1, ARJ30120.1, ARJ30121.1, ARJ30122.1, ARJ30876.1, ARJ30123.1, ARJ30124.1, ARJ30125.1, ARJ30126.1, ARJ30127.1, ARJ30128.1, ARJ30129.1, ARJ30130.1, ARJ30131.1, ARJ30132.1, ARJ30133.1, ARJ30134.1, ARJ30529.1, B6N84_11125, ARJ30531.1, ARJ30532.1, ARJ30533.1, ARJ30534.1, ARJ30535.1, ARJ30536.1, ARJ30537.1, ARJ30538.1, ARJ30597.1
Mixed, incl. Transposase activity, and YSIRK type signal peptide: ARJ28718.1, ARJ28719.1, ARJ30857.1, ARJ29335.1, ARJ30124.1, ARJ30128.1, ARJ30130.1, ARJ30131.1, ARJ30132.1, ARJ30133.1, ARJ30134.1, ARJ30529.1, B6N84_11125, ARJ30531.1, ARJ30532.1, ARJ30533.1, ARJ30534.1, ARJ30535.1, ARJ30536.1, ARJ30537.1, ARJ30538.1, ARJ30597.1
Mixed, incl. Phage tail tube protein, and Terminase small subunit: ARJ29335.1, ARJ30124.1, ARJ30128.1, ARJ30130.1, ARJ30131.1, ARJ30132.1, ARJ30133.1, ARJ30134.1, ARJ30529.1, ARJ30531.1, ARJ30534.1, ARJ30535.1, ARJ30536.1, ARJ30537.1
Mixed, incl. Terminase RNAseH like domain, and Phage Mu protein F like protein: ARJ30531.1, ARJ30534.1, ARJ30535.1, ARJ30536.1, ARJ30537.1
Mixed, incl. Phage tail tube protein, and Terminase small subunit: ARJ30124.1, ARJ30128.1, ARJ30130.1, ARJ30131.1, ARJ30132.1, ARJ30133.1, ARJ30134.1
Mixed, incl. Peptidoglycan muralytic activity, and SPP1 phage holin: ARJ30110.1, ARJ30111.1, ARJ30112.1, ARJ30113.1, ARJ30114.1, ARJ30115.1, ARJ30116.1, ARJ30117.1, ARJ30118.1, ARJ30119.1, ARJ30120.1, ARJ30121.1, ARJ30122.1, ARJ30876.1, ARJ30123.1
Mixed, incl. Phage tail protein, and Lysozyme subfamily 2: ARJ30115.1, ARJ30116.1, ARJ30117.1, ARJ30118.1, ARJ30119.1, ARJ30120.1, ARJ30121.1, ARJ30122.1, ARJ30876.1, ARJ30123.1
Mixed, incl. Phage tail protein, and Prophage endopeptidase tail: ARJ30118.1, ARJ30119.1, ARJ30120.1, ARJ30121.1, ARJ30122.1
Peptidase complex, and DNA integration: codY, hslU, hslV, xerC, trmFO
Mixed, incl. Ami_3, and SPP1 phage holin: ARJ30110.1, ARJ30111.1, ARJ30112.1, ARJ30113.1, ARJ30114.1
Mixed, incl. SPP1 phage holin, and Phage tail protein: ARJ30520.1, ARJ30521.1, ARJ30523.1, ARJ30524.1, ARJ30525.1, ARJ30526.1
Mostly uncharacterized, incl. dUTPase, and Sigma factor activity: ARJ30541.1, ARJ30542.1, ARJ30543.1, ARJ30544.1, ARJ30545.1, ARJ30546.1, ARJ30547.1, ARJ30548.1, ARJ30549.1, ARJ30550.1, ARJ30551.1, ARJ30552.1, ARJ30554.1, ARJ30555.1, ARJ30556.1, ARJ30557.1
Mostly uncharacterized, incl. Sigma factor activity, and DNA unwinding involved in DNA replication: ARJ30542.1, ARJ30543.1, ARJ30544.1, ARJ30545.1, ARJ30546.1, ARJ30547.1, ARJ30548.1, ARJ30549.1, ARJ30550.1, ARJ30551.1, ARJ30552.1
Mixed, incl. Sigma factor activity, and DNA unwinding involved in DNA replication: ARJ30543.1, ARJ30544.1, ARJ30547.1, ARJ30550.1, ARJ30551.1, ARJ30552.1
Mostly uncharacterized, incl. dUTPase, and AntA/AntB antirepressor: ARJ30135.1, ARJ30136.1, ARJ30137.1, ARJ30138.1, ARJ30139.1, ARJ30877.1, ARJ30140.1, ARJ30141.1, ARJ30142.1, ARJ30143.1, ARJ30144.1, ARJ30145.1, ARJ30146.1, ARJ30147.1, ARJ30148.1, ARJ30149.1, ARJ30150.1, ARJ30151.1, ARJ30152.1, ARJ30153.1
Mostly uncharacterized, incl. dUTPase, and Beta-lactamase superfamily domain: ARJ30135.1, ARJ30136.1, ARJ30137.1, ARJ30138.1, ARJ30139.1, ARJ30877.1, ARJ30140.1, ARJ30141.1, ARJ30142.1, ARJ30143.1, ARJ30144.1, ARJ30145.1, ARJ30146.1
Mixed, incl. Beta-lactamase superfamily domain, and AAA domain: ARJ30140.1, ARJ30141.1, ARJ30142.1, ARJ30143.1, ARJ30144.1, ARJ30145.1
Mixed, incl. Ribonuclease HII, and Response to bacterium: ARJ29928.1, ARJ29929.1, ARJ29930.1, ARJ29931.1, rnhB, ARJ29935.1
Mixed, incl. dUTPase: ARJ30135.1, ARJ30136.1, ARJ30137.1, ARJ30138.1, ARJ30139.1
Mixed, incl. AntA/AntB antirepressor, and IrrE N-terminal-like domain: ARJ30149.1, ARJ30150.1, ARJ30151.1, ARJ30152.1, ARJ30153.1
Mixed, incl. DNA integration, and YolD-like protein: ARJ28677.1, ARJ28678.1, ARJ28679.1, ARJ28680.1, ARJ30155.1, ARJ30156.1, B6N84_11290, ARJ30563.1, ARJ30564.1, ARJ30565.1, ARJ30566.1, ARJ30567.1
Mixed, incl. IrrE N-terminal-like domain, and Resolvase, N terminal domain: ARJ30563.1, ARJ30564.1, ARJ30565.1, ARJ30566.1, ARJ30567.1
Mixed, incl. Helix-turn-helix XRE-family like proteins, and DNA primase activity: ARJ29320.1, ARJ29321.1, ARJ29322.1, ARJ29323.1, ARJ29324.1, ARJ29325.1, ARJ29326.1, ARJ29327.1, ARJ29328.1, ARJ29329.1, ARJ29330.1, ARJ29331.1, ARJ29332.1, ARJ29333.1, ARJ29334.1
Mostly uncharacterized, incl. Helix-turn-helix XRE-family like proteins: ARJ29322.1, ARJ29323.1, ARJ29324.1, ARJ29325.1, ARJ29326.1, ARJ29327.1
Mixed, incl. ATP hydrolysis activity: ARJ29330.1, ARJ29331.1, ARJ29332.1, ARJ29333.1, ARJ29334.1
Mostly uncharacterized, incl. Virulence, and Thioredoxin: ARJ28943.1, ARJ28944.1, ARJ28945.1, ARJ28946.1, ARJ29206.1, ARJ29207.1, ARJ29466.1, nuc, ARJ29859.1, ARJ29860.1, ARJ30845.1, ARJ30846.1, ARJ30847.1
Mixed, incl. Thioredoxin, and Calcineurin-like phosphoesterase domain, lpxH-type: ARJ28943.1, ARJ28944.1, ARJ28945.1, ARJ28946.1, ARJ29206.1, ARJ29207.1
